IMP biosynthesis via de novo pathway in Spiribacter salilacus

Class: Purine metabolism. Proteins placed by automatic annotation (unreviewed entries).

Sub-pathway: IMP from 5-formamido-1-(5-phospho-D-ribosyl)imidazole-4-carboxamide
Step 1 of 1: IMP cyclohydrolase (EC 3.5.4.10); phosphoribosylaminoimidazolecarboxamide formyltransferase (EC 2.1.2.3). Genes: purH (GH984_09455, A0A6N7R1L9)
  IMP + H2O = 5-formamido-1-(5-phospho-D-ribosyl)imidazole-4-carboxamide [RHEA:18445]
  (6R)-10-formyltetrahydrofolate + 5-amino-1-(5-phospho-beta-D-ribosyl)imidazole-4-carboxamide = 5-formamido-1-(5-phospho-D-ribosyl)imidazole-4-carboxamide + (6S)-5,6,7,8-tetrahydrofolate [RHEA:22192]

Sub-pathway: N(1)-(5-phospho-D-ribosyl)glycinamide from 5-phospho-alpha-D-ribose 1-diphosphate
Step 1 of 2: amidophosphoribosyltransferase (EC 2.4.2.14). Genes: purF (GH984_08575, A0A6N7QTM7)
  5-phospho-beta-D-ribosylamine + L-glutamate + diphosphate = 5-phospho-alpha-D-ribose 1-diphosphate + L-glutamine + H2O [RHEA:14905]
Step 2 of 2: phosphoribosylamine--glycine ligase (EC 6.3.4.13). Genes: purD (GH984_09450, A0A6N7QU71)
  5-phospho-beta-D-ribosylamine + glycine + ATP = N(1)-(5-phospho-beta-D-ribosyl)glycinamide + ADP + phosphate + H(+) [RHEA:17453]

Sub-pathway: N(2)-formyl-N(1)-(5-phospho-D-ribosyl)glycinamide from N(1)-(5-phospho-D-ribosyl)glycinamide (10-formyl THF route)
Step 1 of 1: phosphoribosylglycinamide formyltransferase 1 (EC 2.1.2.2). Genes: purN (GH984_03850, A0A6N7QQ51)
  N(1)-(5-phospho-beta-D-ribosyl)glycinamide + (6R)-10-formyltetrahydrofolate = N(2)-formyl-N(1)-(5-phospho-beta-D-ribosyl)glycinamide + (6S)-5,6,7,8-tetrahydrofolate + H(+) [RHEA:15053]

Sub-pathway: 5-amino-1-(5-phospho-D-ribosyl)imidazole from N(2)-formyl-N(1)-(5-phospho-D-ribosyl)glycinamide
Step 1 of 2: phosphoribosylformylglycinamidine synthase (EC 6.3.5.3). Genes: purL (GH984_04140, A0A6N7QRW0)
  N(2)-formyl-N(1)-(5-phospho-beta-D-ribosyl)glycinamide + L-glutamine + ATP + H2O = 2-formamido-N(1)-(5-O-phospho-beta-D-ribosyl)acetamidine + L-glutamate + ADP + phosphate + H(+) [RHEA:17129]
Step 2 of 2: phosphoribosylformylglycinamidine cyclo-ligase (EC 6.3.3.1). Genes: purM (GH984_03845, A0A6N7QR12)
  2-formamido-N(1)-(5-O-phospho-beta-D-ribosyl)acetamidine + ATP = 5-amino-1-(5-phospho-beta-D-ribosyl)imidazole + ADP + phosphate + H(+) [RHEA:23032]

Sub-pathway: 5-amino-1-(5-phospho-D-ribosyl)imidazole-4-carboxylate from 5-amino-1-(5-phospho-D-ribosyl)imidazole (N5-CAIR route)
Step 1 of 2: 5-(carboxyamino)imidazole ribonucleotide synthase (EC 6.3.4.18). Genes: purK (GH984_05290, A0A6N7QNL7)
  5-amino-1-(5-phospho-beta-D-ribosyl)imidazole + hydrogencarbonate + ATP = 5-carboxyamino-1-(5-phospho-D-ribosyl)imidazole + ADP + phosphate + 2 H(+) [RHEA:19317]
Step 2 of 2: 5-(carboxyamino)imidazole ribonucleotide mutase (EC 5.4.99.18). Genes: purE (GH984_05295, A0A6N7QNX4)
  5-carboxyamino-1-(5-phospho-D-ribosyl)imidazole + H(+) = 5-amino-1-(5-phospho-D-ribosyl)imidazole-4-carboxylate [RHEA:13193]

Sub-pathway: 5-amino-1-(5-phospho-D-ribosyl)imidazole-4-carboxamide from 5-amino-1-(5-phospho-D-ribosyl)imidazole-4-carboxylate
Step 1 of 2: phosphoribosylaminoimidazolesuccinocarboxamide synthase (EC 6.3.2.6). Genes: purC (GH984_04680, A0A6N7QZB5)
  5-amino-1-(5-phospho-D-ribosyl)imidazole-4-carboxylate + L-aspartate + ATP = (2S)-2-[5-amino-1-(5-phospho-beta-D-ribosyl)imidazole-4-carboxamido]succinate + ADP + phosphate + 2 H(+) [RHEA:22628]
Step 2 of 2: adenylosuccinate lyase (EC 4.3.2.2). Genes: purB (GH984_01145, A0A6N7QSM6)
  N(6)-(1,2-dicarboxyethyl)-AMP = fumarate + AMP [RHEA:16853]
  (2S)-2-[5-amino-1-(5-phospho-beta-D-ribosyl)imidazole-4-carboxamido]succinate = 5-amino-1-(5-phospho-beta-D-ribosyl)imidazole-4-carboxamide + fumarate [RHEA:23920]

Sub-pathway: formate from 10-formyl-5,6,7,8-tetrahydrofolate
Step 1 of 1: formyltetrahydrofolate deformylase (EC 3.5.1.10). Genes: purU (GH984_04025, A0A6N7QMW4)
  (6R)-10-formyltetrahydrofolate + H2O = (6S)-5,6,7,8-tetrahydrofolate + formate + H(+) [RHEA:19833]
